Pathway: Biosynthesis of various plant secondary metabolites - Pseudomonas frederiksbergensis
KEGG pathway pfk00999
Organism: Pseudomonas frederiksbergensis (Prokaryotes > Bacteria > other Gammaproteobacteria > Pseudomonas)
Derived from the reference map by orthology, which does not show that the pathway is active here.
Class: Metabolism > Biosynthesis of other secondary metabolites

Reactions
L-Methionine => S-Adenosyl-L-methionine. Orthophosphate + Diphosphate + S-Adenosyl-L-methionine <=> ATP + L-Methionine + H2O (R00177, EC 2.5.1.6). Catalysed by S-adenosylmethionine synthetase: PFAS1_13345.
cis-beta-D-Glucosyl-2-hydroxycinnamate => cis-2-Hydroxycinnamate. cis-beta-D-Glucosyl-2-hydroxycinnamate + H2O <=> cis-2-Hydroxycinnamate + D-Glucose (R04998, EC 3.2.1.21). Catalysed by beta-glucosidase: PFAS1_18145.
3-Dehydroshikimate => 3,5-Dehydroshikimate. 3-Dehydroshikimate + NADP+ <=> 3,5-Dehydroshikimate + NADPH + H+ (R12885, EC 1.1.1.25). Catalysed by shikimate dehydrogenase: PFAS1_02225, PFAS1_10880.
